UMP biosynthesis via salvage pathway in Lentzea albida

Class: Pyrimidine metabolism. Proteins placed by automatic annotation (unreviewed entries).

Other members. Genes: SAMN04488000_104188 (A0A1H9IGW5)
